One subsystem of EMBL GEMs Thermonema rossianum DSM 10300, a genome-scale metabolic model of Thermonema rossianum DSM 10300: 3 reactions and 6 genes.
The model file names no subsystems; reactions are grouped by the subsystem or pathway that their identifiers have in BiGG, VMH, KEGG or MetaCyc, so a group may be only a fragment of its pathway.

1. Inositol 2-dehydrogenase, EC 1.1.1.18
   Myo-Inositol + NAD+ => H+ + NADH + 2-Inosose  (cytosol)
   Genes: WP_038031389.1

2. 3-oxoacid CoA-transferase (Succinyl-CoA: acetoacetate), EC 2.8.3.5
   Acetoacetate + Succinyl-CoA => Acetoacetyl-CoA + Succinate  (cytosol)
   Genes: WP_038031560.1 or (WP_038031558.1 and WP_038031560.1)

3. Fumarate reductase / succinate dehydrogenase (irreversible) (periplasmic, membrane potential dissipating)
   Menaquinone 8 [cytosol] + Succinate [cytosol] + 2 H+ [periplasm] => Fumarate [cytosol] + 2 H+ [cytosol] + Menaquinol 8 [cytosol]
   Genes: WP_038032899.1 and WP_038032900.1 and WP_038033044.1

Subsystem: Central Metabolism